One subsystem of EMBL GEMs Thiobacillus thioparus DSM 505, a genome-scale metabolic model of Thiobacillus thioparus DSM 505: 6 reactions and 3 genes.
The model file names no subsystems; reactions are grouped by the subsystem or pathway that their identifiers have in BiGG, VMH, KEGG or MetaCyc, so a group may be only a fragment of its pathway.

reaction | equation | compartment | EC | gene rule | PMID
Lysine oxygenase | L-Lysine + O2 -> CO2 + H+ + H2O + 5-Aminopentanamide | cytosol | 1.13.12.2 | - | -
APENTAMAH | H2O + 5-Aminopentanamide -> 5-Aminopentanoate + Ammonia | cytosol | 3.5.1.30 | - | -
5-aminopentanoate:2-oxoglutarate aminotransferase | 2-Oxoglutarate + 5-Aminopentanoate <-> L-Glutamate + 5-Oxopentanoate | cytosol | 2.6.1.48 | - | -
Glutarate-semialdehyde:NAD+ oxidoreductase | H2O + NAD+ + 5-Oxopentanoate -> 2 H+ + NADH + Glutarate | cytosol | 1.2.1.20 | WP_018078929.1 or WP_018509221.1 | -
Glutaryl-CoA synthetase | ATP + CoA + Glutarate -> ADP + Phosphate + Glutaryl-CoA | cytosol | 6.2.1.6 | WP_018507636.1 | -
Glutaryl-CoA dehydrogenase (citosol) | FAD + H+ + Glutaryl-CoA -> Crotonoyl-CoA + CO2 + FADH2 | cytosol | 1.3.99.7 | - | -

Genes: WP_018507636.1, WP_018078929.1, WP_018509221.1

Subsystem: Lysine metabolism